Sphingolipid metabolism in Nicotiana tabacum

Class: Lipid metabolism. Proteins placed by automatic annotation (unreviewed entries).

Other members. Genes: NtLCB2 (Q14TE3), LOC107770386 (A0A1S3XZA5), LOC107784649 (A0A1S3ZA08), LOC107810083 (A0A1S4BN30)
